# Vesicle trafficking > post-Golgi trafficking > vacuolar protein sorting > regulatory factor (COV1)

Organism: Malus domestica
Source: MapMan bin assignment (PLAZA 5.0)

Genes assigned to this bin (8):
MD05G1030200, MD15G1031600, MD02G1038300, MD15G1182700, MD02G1044400, MD10G1030700, MD08G1034800, MD15G1339500

Identifier: 22.3.3.3
Parent bin: Vesicle trafficking > post-Golgi trafficking > vacuolar protein sorting
